Folate Metabolism in Fibrella aestuarina BUZ 2
Subsystem of EMBL GEMs Fibrella aestuarina BUZ 2, a genome-scale metabolic model of Fibrella aestuarina BUZ 2. It holds 11 reactions and 9 genes.
The model file names no subsystems; reactions are grouped by the subsystem or pathway that their identifiers have in BiGG, VMH, KEGG or MetaCyc, so a group may be only a fragment of its pathway.

- 2-Amino-4-hydroxy-6-(erythro-1,2,3-trihydroxypropyl)dihydropteridine triphosphate + 3 H2O -> Dihydroneopterin + 2 H+ + 3 Phosphate in the cytosol. Alkaline phosphatase  Dihydroneopterin (EC 3.1.3.1), encoded by WP_015332819.1.
- Glycolaldehyde + H2O + NAD+ -> Glycolate + 2 H+ + NADH in the cytosol. Glycolaldehyde dehydrogenase (EC 1.2.1.21), encoded by WP_015332935.1.
- ATP + 2 Amino 4 hydroxy 6 hydroxymethyl 7 8 dihydropteridine -> AMP + H+ + 2 Amino 4 hydroxy 6 hydroxymethyl 7 8 dihydropteridine diphosphate in the cytosol. 2-amino-4-hydroxy-6-hydroxymethyldihydropteridine diphosphokinase, encoded by WP_015329836.1.
- 4-Aminobenzoate + 2 Amino 4 hydroxy 6 hydroxymethyl 7 8 dihydropteridine diphosphate -> Dihydropteroate + Diphosphate in the cytosol. Dihydropteroate synthase (EC 2.5.1.15), encoded by WP_015329836.1 or WP_015332724.1.
- 5,10-Methylenetetrahydrofolate + NADP+ <-> 5,10-Methenyltetrahydrofolate + NADPH in the cytosol. Methylenetetrahydrofolate dehydrogenase (NADP) (EC 1.5.1.5), encoded by WP_015331883.1.
- H2O + 5,10-Methenyltetrahydrofolate <-> 10-Formyltetrahydrofolate + H+ in the cytosol. Methenyltetrahydrofolate cyclohydrolase (EC 3.5.4.9), encoded by WP_015331883.1.
- 10-Formyltetrahydrofolate + H2O -> Formate + H+ + 5,6,7,8-Tetrahydrofolate in the cytosol. Formyltetrahydrofolate deformylase (EC 3.5.1.10), encoded by WP_015330336.1.
- H2O + 5,10-Methenyltetrahydrofolate -> 5-Formyltetrahydrofolate + H+ in the cytosol. Tetrahydrofolate aminomethyltransferase (EC 2.1.2.10), encoded by WP_015330350.1.
- 5-Formyltetrahydrofolate + H+ -> H2O + 5,10-Methenyltetrahydrofolate in the cytosol. Aminomethyltransferase (EC 2.1.2.10), encoded by WP_015329675.1.
- 7,8-Dihydrofolate + NADP+ <-> NADPH + Folate in the cytosol. Dihydrofolate reductase, encoded by WP_015329789.1.
- NADPH + Folate -> 7,8-Dihydrofolate + NADP+ in the cytosol. Folate reductase (EC 1.5.1.3), encoded by WP_015329789.1.

Genes: WP_015332819.1, WP_015329789.1, WP_015329836.1, WP_015332724.1, WP_015329675.1, WP_015330336.1, WP_015332935.1, WP_015331883.1, WP_015330350.1